Organism: Aeromicrobium choanae. Proteins placed by automatic annotation (unreviewed entries).

Sub-pathway: chorismate from D-erythrose 4-phosphate and phosphoenolpyruvate
Step 1 of 7: 3-deoxy-7-phosphoheptulonate synthase (EC 2.5.1.54). Genes: SAMN06295964_2803 (A0A1T4Z6H7)
  D-erythrose 4-phosphate + phosphoenolpyruvate + H2O = 7-phospho-2-dehydro-3-deoxy-D-arabino-heptonate + phosphate [RHEA:14717]
Step 2 of 7: 3-dehydroquinate synthase (EC 4.2.3.4). Genes: aroB (SAMN06295964_3006, A0A1T4Z8U6)
  7-phospho-2-dehydro-3-deoxy-D-arabino-heptonate = 3-dehydroquinate + phosphate [RHEA:21968]
Step 3 of 7: 3-dehydroquinate dehydratase (EC 4.2.1.10). Genes: aroQ (SAMN06295964_1418, A0A1T4YYG2)
  3-dehydroquinate = 3-dehydroshikimate + H2O [RHEA:21096]
Step 5 of 7: shikimate kinase (EC 2.7.1.71). Genes: aroK (SAMN06295964_3005, A0A1T4Z7L6)
  shikimate + ATP = 3-phosphoshikimate + ADP + H(+) [RHEA:13121]
Step 6 of 7: 3-phosphoshikimate 1-carboxyvinyltransferase (EC 2.5.1.19). Genes: aroA (SAMN06295964_2522, A0A1T4Z593)
  3-phosphoshikimate + phosphoenolpyruvate = 5-O-(1-carboxyvinyl)-3-phosphoshikimate + phosphate [RHEA:21256]
Step 7 of 7: chorismate synthase (EC 4.2.3.5). Genes: aroC (SAMN06295964_3004, A0A1T4Z7Z4)
  5-O-(1-carboxyvinyl)-3-phosphoshikimate = chorismate + phosphate [RHEA:21020]

Pathway: chorismate biosynthesis (metabolic intermediate biosynthesis) in Aeromicrobium choanae.
